L-threonine biosynthesis in Desulfonema ishimotonii

Class: Amino-acid biosynthesis. Proteins placed by automatic annotation (unreviewed entries).

Sub-pathway: L-threonine from L-aspartate
Step 1 of 5: aspartate kinase (EC 2.7.2.4). Genes: DENIS_4717 (A0A401G3A3)
  L-aspartate + ATP = 4-phospho-L-aspartate + ADP [RHEA:23776]
Step 2 of 5: aspartate-semialdehyde dehydrogenase (EC 1.2.1.11). Genes: asd (DENIS_3044, A0A401FYN7)
  L-aspartate 4-semialdehyde + phosphate + NADP(+) = 4-phospho-L-aspartate + NADPH + H(+) [RHEA:24284]
Step 3 of 5: homoserine dehydrogenase (EC 1.1.1.3). Genes: DENIS_4619 (A0A401G368)
  L-homoserine + NADP(+) = L-aspartate 4-semialdehyde + NADPH + H(+) [RHEA:15761]
Step 5 of 5: threonine synthase (EC 4.2.3.1). Genes: DENIS_4704 (A0A401G3C1)
  O-phospho-L-homoserine + H2O = L-threonine + phosphate [RHEA:10840]
